One subsystem of EMBL GEMs Arthrobacter enclensis NIO 1008, a genome-scale metabolic model of Arthrobacter enclensis NIO 1008: 4 reactions and 3 genes.
The model file names no subsystems; reactions are grouped by the subsystem or pathway that their identifiers have in BiGG, VMH, KEGG or MetaCyc, so a group may be only a fragment of its pathway.

- Aminoacetaldehyde + H2O + NAD+ → Glycine + 2 H+ + NADH in the cytosol. Aminoacetaldehyde oxidation, encoded by WP_058266420.1.
- H2O + Bimane conjugated mycothiol (mtb) → 1D-myo-inositol 2-deoxy-D-glucopyranoside + Acetyl-cystine-bimane in the cytosol. MSHAMID, encoded by WP_058268667.1.
- Acetyl-CoA + Cys-1D-myo-inositol 2-deoxy-D-glucopyranoside → CoA + Mycothiol (reduced) in the cytosol. Mycothiol synthase, encoded by WP_058266476.1.
- 2 Reduced glutathione + Thiosulfate ⇌ Oxidized glutathione + Hydrogen sulfide + Sulfite in the cytosol. Thiosulfate Reductase (EC 2.8.1.3), no gene assigned.

Genes: WP_058266420.1, WP_058268667.1, WP_058266476.1

Subsystem: Sulfur metabolism